# Amino acid metabolism > biosynthesis > pyruvate family > pyruvate-derived amino acids > leucine > isopropylmalate isomerase heterodimer

Organism: Triticum aestivum
Source: MapMan bin assignment (PLAZA 5.0)

Amino acid metabolism > biosynthesis > pyruvate family > pyruvate-derived amino acids > leucine > isopropylmalate isomerase heterodimer > large subunit (4):
- LOC123131953 (3-isopropylmalate dehydratase large subunit, chloroplastic)
- LOC123143470 (3-isopropylmalate dehydratase large subunit, chloroplastic)
- LOC123044105 (3-isopropylmalate dehydratase large subunit, chloroplastic)
- LOC123135973 (3-isopropylmalate dehydratase large subunit, chloroplastic)

Amino acid metabolism > biosynthesis > pyruvate family > pyruvate-derived amino acids > leucine > isopropylmalate isomerase heterodimer > small subunit (3):
LOC123127898 LOC123137736 LOC123144990

Identifier: 4.1.3.2.5.2
Parent bin: Amino acid metabolism > biosynthesis > pyruvate family > pyruvate-derived amino acids > leucine
Child terms with annotated genes: Amino acid metabolism > biosynthesis > pyruvate family > pyruvate-derived amino acids > leucine > isopropylmalate isomerase heterodimer > large subunit (4); Amino acid metabolism > biosynthesis > pyruvate family > pyruvate-derived amino acids > leucine > isopropylmalate isomerase heterodimer > small subunit (3)
